Organism: Gordonibacter urolithinfaciens DSM 27213T, genome GCF_900199375.1 (Actinomycetota); 10 of 16 orthologous groups of one pathway present.

- RsmA, 16S rRNA A1518 and A1519 N6-dimethyltransferase RsmA/KsgA/DIM1 (COG0030; EC 2.1.1.182): BN3560_RS05155 (WP_096227259.1, 308 aa)
  adenosine(1518)/adenosine(1519) in 16S rRNA + 4 S-adenosyl-L-methionine = N(6)-dimethyladenosine(1518)/N(6)-dimethyladenosine(1519) in 16S rRNA + 4 S-adenosyl-L-homocysteine + 4 H(+)
- RsmB, 16S rRNA C967 or C1407 C5-methylase, RsmB/RsmF family (COG0144; EC 2.1.1.176): BN3560_RS00985 (WP_096226642.1, 459 aa)
  cytidine(967) in 16S rRNA + S-adenosyl-L-methionine = 5-methylcytidine(967) in 16S rRNA + S-adenosyl-L-homocysteine + H(+)
- RsmD, 16S rRNA G966 N2-methylase RsmD (COG0742; EC 2.1.1.171): BN3560_RS13205 (WP_096228407.1, 193 aa)
  guanosine(966) in 16S rRNA + S-adenosyl-L-methionine = N(2)-methylguanosine(966) in 16S rRNA + S-adenosyl-L-homocysteine + H(+)
- RsmE, 16S rRNA U1498 N3-methylase RsmE (COG1385; EC 2.1.1.193): BN3560_RS00370 (WP_096226546.1, 265 aa)
  uridine(1498) in 16S rRNA + S-adenosyl-L-methionine = N(3)-methyluridine(1498) in 16S rRNA + S-adenosyl-L-homocysteine + H(+)
- RsmG, 16S rRNA G527 N7-methylase RsmG (COG0357; EC 2.1.1.170): BN3560_RS07105 (WP_096227516.1, 217 aa)
  guanosine(527) in 16S rRNA + S-adenosyl-L-methionine = N(7)-methylguanosine(527) in 16S rRNA + S-adenosyl-L-homocysteine
- RmsH, 16S rRNA C1402 N4-methylase RsmH (COG0275; EC 2.1.1.199): BN3560_RS02555 (WP_096226919.1, 323 aa)
  cytidine(1402) in 16S rRNA + S-adenosyl-L-methionine = N(4)-methylcytidine(1402) in 16S rRNA + S-adenosyl-L-homocysteine + H(+)
- RsmI, 16S rRNA C1402 (ribose-2'-O) methylase RsmI (COG0313; EC 2.1.1.198): BN3560_RS05215 (WP_096227267.1, 284 aa)
  cytidine(1402) in 16S rRNA + S-adenosyl-L-methionine = 2'-O-methylcytidine(1402) in 16S rRNA + S-adenosyl-L-homocysteine + H(+)
- RimM, 16S rRNA maturation factor RimM (COG0806): BN3560_RS13370 (WP_096228432.1, 173 aa)
- RsuA, 16S rRNA U516 or 23S rRNA U2605 pseudouridylate synthase RsuA (COG1187; EC 5.4.99.19): BN3560_RS13030 (WP_096228692.1, 270 aa)
  uridine(516) in 16S rRNA = pseudouridine(516) in 16S rRNA
- YbeY, 16S rRNA maturation RNase YbeY (COG0319): BN3560_RS00350 (WP_096226542.1, 155 aa)
Not found in this genome: RsmC (COG2813), IMP4 (COG2136), Nop10 (COG2260), Tsr3 (COG2042), GAR1 (COG3277), RlmE (COG0293)

Pathway or system: 16S rRNA modification.
